Organism: Mizuhopecten yessoensis. Proteins placed by automatic annotation (unreviewed entries).

Member: diphosphomevalonate decarboxylase (EC 4.1.1.33). Genes: KP79_PYT14266 (A0A210PNE5)
  (R)-5-diphosphomevalonate + ATP = isopentenyl diphosphate + ADP + CO2 + phosphate [RHEA:23732]
Member: 7-dehydrocholesterol reductase (EC 1.3.1.21). Genes: KP79_PYT25949 (A0A210PKA9)
  cholesterol + NADP(+) = 7-dehydrocholesterol + NADPH + H(+) [RHEA:23984]
  7-dehydrodesmosterol + NADPH + H(+) = desmosterol + NADP(+) [RHEA:46740]
Member: Delta(14)-sterol reductase (EC 1.3.1.70). Genes: KP79_PYT10655 (A0A210QEP8)
  4,4-dimethyl-8,14-cholestadien-3beta-ol + NADPH + H(+) = 4,4-dimethyl-5alpha-cholest-8-en-3beta-ol + NADP(+) [RHEA:46812]
  5alpha-cholest-8,14-dien-3beta-ol + NADPH + H(+) = 5alpha-cholest-8-en-3beta-ol + NADP(+) [RHEA:46456]
  4,4-dimethyl-5alpha-cholesta-8,24-dien-3beta-ol + NADP(+) = 4,4-dimethyl-5alpha-cholesta-8,14,24-trien-3beta-ol + NADPH + H(+) [RHEA:18561]

Pathway: cholesterol biosynthesis (steroid biosynthesis) in Mizuhopecten yessoensis.
